Regulon: LOC106312699 targets
Species: Brassica oleracea
Database: PlantRegMap
Product: transcription repressor MYB6
Method: promoter motif matches that lie in conserved elements or pass the FunTFBS conservation filter

Targets with a functional binding site (FunTFBS) (76):
LOC106308200, LOC106316013, LOC106334942, LOC106296236, LOC106340760, LOC106293122, LOC106310445, LOC106342634, LOC106333180, LOC106296616, LOC106296265, LOC106321488, LOC106304471, LOC106297697, LOC106316233, LOC106300375, LOC106316403, LOC106296097, LOC106339647, LOC106318589, LOC106331840, LOC106340650, LOC106304776, LOC106310236, LOC106311155,
LOC106326280, LOC106318686, TRNAI-AAU, LOC106312180, LOC106330006, LOC106317061, LOC106313567, LOC106330966, LOC106331509, LOC106341747, LOC106310391, LOC106295738, LOC106295375, LOC106344915, LOC106326686, LOC106292779, LOC106321827, LOC106336023, LOC106307258, LOC106293114, LOC106339501, LOC106317478, LOC106309710, LOC106306722, LOC106301038,
LOC106318902, LOC106312851, LOC106324793, LOC106314089, LOC106344059, LOC106301466, LOC106300591, LOC106335937, LOC106310969, LOC106295380, LOC106343283, LOC106319499, LOC106337454, LOC106324913, LOC106325097, LOC106333152, LOC106326457, LOC106327288, LOC106316459, LOC106312678, LOC106339606, LOC106327034, LOC106306993, LOC106336869, LOC106315758,
LOC106339249

Targets with a motif in a conserved element (362):
LOC106292401 LOC106292544 LOC106292634 LOC106293135 LOC106293492 LOC106294469 LOC106294472 LOC106294473 LOC106294485 LOC106294572 LOC106294656 LOC106295042 LOC106295400 LOC106295713 LOC106295897 LOC106295921 LOC106295967 LOC106296047 LOC106296377 LOC106296387 LOC106296405 LOC106296407 LOC106296556 LOC106296914 LOC106297490
LOC106297895 LOC106297968 LOC106298590 LOC106298720 LOC106298853 LOC106299080 LOC106299113 LOC106299445 LOC106299639 LOC106299797 LOC106299949 LOC106300132 LOC106300440 LOC106300449 LOC106300556 LOC106300671 LOC106300736 LOC106300750 LOC106300774 LOC106301260 LOC106301458 LOC106301584 LOC106302116 LOC106302172 LOC106302356
LOC106302564 LOC106303498 LOC106303507 LOC106303729 LOC106303757 LOC106303824 LOC106304025 LOC106304159 LOC106304241 LOC106304337 LOC106304611 LOC106304634 LOC106304740 LOC106305040 LOC106305248 LOC106305485 LOC106305593 LOC106305636 LOC106305723 LOC106305817 LOC106306136 LOC106306388 LOC106306443 LOC106306565 LOC106306623
LOC106306846 LOC106306931 LOC106306942 LOC106306944 LOC106307020 LOC106307036 LOC106307224 LOC106307445 LOC106307448 LOC106307496 LOC106307555 LOC106307570 LOC106307618 LOC106307643 LOC106307776 LOC106307798 LOC106307830 LOC106307843 LOC106307925 LOC106307985 LOC106308025 LOC106308222 LOC106308465 LOC106309369 LOC106309388
LOC106309515 LOC106309688 LOC106309730 LOC106309763 LOC106309917 LOC106309942 LOC106310015 LOC106310673 LOC106310856 LOC106311324 LOC106311390 LOC106311455 LOC106311488 LOC106311593 LOC106311605 LOC106311782 LOC106311783 LOC106311841 LOC106311847 LOC106311920 LOC106311952 LOC106312000 LOC106312252 LOC106312328 LOC106312413
LOC106312502 LOC106312561 LOC106312660 LOC106312795 LOC106312814 LOC106312902 LOC106312966 LOC106313124 LOC106313270 LOC106313280 LOC106313316 LOC106313367 LOC106313438 LOC106313738 LOC106313776 LOC106313783 LOC106314219 LOC106314255 LOC106314499 LOC106314500 LOC106315035 LOC106315318 LOC106315381 LOC106315742 LOC106316053
LOC106316094 LOC106316242 LOC106316248 LOC106316393 LOC106316407 LOC106316753 LOC106316894 LOC106316979 LOC106317356 LOC106317385 LOC106317461 LOC106317559 LOC106317930 LOC106317940 LOC106317985 LOC106318028 LOC106318041 LOC106318154 LOC106318312 LOC106318344 LOC106318481 LOC106318512 LOC106318513 LOC106318525 LOC106318526
LOC106318624 LOC106318643 LOC106318653 LOC106318689 LOC106318764 LOC106318884 LOC106319008 LOC106319096 LOC106319229 LOC106319389 LOC106319945 LOC106320460 LOC106320465 LOC106320602 LOC106321319 LOC106321354 LOC106322364 LOC106322498 LOC106322601 LOC106322718 LOC106322764 LOC106322914 LOC106323157 LOC106323529 LOC106323673
LOC106323674 LOC106324228 LOC106324462 LOC106324606 LOC106324771 LOC106324787 LOC106324795 LOC106324861 LOC106324888 LOC106324933 LOC106325296 LOC106325558 LOC106325619 LOC106325744 LOC106325806 LOC106325976 LOC106326014 LOC106326342 LOC106326415 LOC106326455 LOC106326535 LOC106326820 LOC106326930 LOC106326967 LOC106326982
LOC106326997 LOC106327014 LOC106327068 LOC106327714 LOC106327741 LOC106327879 LOC106328121 LOC106328177 LOC106328320 LOC106328321 LOC106328481 LOC106328484 LOC106328660 LOC106328725 LOC106328800 LOC106329065 LOC106329120 LOC106329203 LOC106329542 LOC106329637 LOC106329779 LOC106329953 LOC106330116 LOC106330320 LOC106330495
LOC106330758 LOC106330821 LOC106330999 LOC106331042 LOC106331243 LOC106331258 LOC106331271 LOC106331920 LOC106332115 LOC106332457 LOC106332531 LOC106332689 LOC106332823 LOC106333164 LOC106333295 LOC106333443 LOC106333675 LOC106333708 LOC106334089 LOC106334091 LOC106334131 LOC106334140 LOC106334141 LOC106334214 LOC106334666
LOC106334694 LOC106334920 LOC106334962 LOC106334988 LOC106335129 LOC106335260 LOC106335282 LOC106335398 LOC106335641 LOC106335655 LOC106335671 LOC106335822 LOC106336008 LOC106336092 LOC106336206 LOC106336297 LOC106336357 LOC106336523 LOC106336562 LOC106336724 LOC106336939 LOC106336974 LOC106337192 LOC106337232 LOC106337338
LOC106337354 LOC106337368 LOC106337377 LOC106337416 LOC106337468 LOC106337484 LOC106337676 LOC106339100 LOC106339133 LOC106339252 LOC106339922 LOC106340113 LOC106340294 LOC106340618 LOC106340660 LOC106340665 LOC106340860 LOC106340870 LOC106340881 LOC106341498 LOC106341549 LOC106341767 LOC106341973 LOC106341990 LOC106342010
LOC106342039 LOC106342153 LOC106342166 LOC106342167 LOC106342398 LOC106342414 LOC106342451 LOC106342466 LOC106342575 LOC106342588 LOC106342758 LOC106342858 LOC106343061 LOC106343138 LOC106343205 LOC106343324 LOC106343389 LOC106343473 LOC106343493 LOC106343536 LOC106343926 LOC106344219 LOC106344288 LOC106344539 LOC106344608
LOC106344658 LOC106344717 LOC106345027 nad4 orf113a TRNAC-GCA TRNAE-UUC TRNAG-UCC TRNAL-AAG TRNAN-GUU TRNAQ-CUG TRNAV-CAC
